EMBL GEMs Clostridium intestinale URNW: Arginine and proline metabolism
Organism: Clostridium intestinale URNW
25 reactions and 26 genes.
The model file names no subsystems; reactions are grouped by the subsystem or pathway that their identifiers have in BiGG, VMH, KEGG or MetaCyc, so a group may be only a fragment of its pathway.

reaction | equation | compartment | EC | gene rule | PMID
Acetylornithine transaminase | N2-Acetyl-L-ornithine + 2-Oxoglutarate <=> N-Acetyl-L-glutamate 5-semialdehyde + L-Glutamate | cytosol | 2.6.1.11 | WP_021803086.1 | -
N-acetyl-g-glutamyl-phosphate reductase | N-Acetyl-L-glutamate 5-semialdehyde + NADP+ + Phosphate <=> N-Acetyl-L-glutamyl 5-phosphate + H+ + NADPH | cytosol | 1.2.1.38 | WP_021803083.1 | -
N-acetylglutamate synthase | Acetyl-CoA + L-Glutamate => N-Acetyl-L-glutamate + CoA + H+ | cytosol | 2.3.1.1 | WP_021802546.1 or WP_021803084.1 or WP_073022624.1 | -
Acetylglutamate kinase | N-Acetyl-L-glutamate + ATP => N-Acetyl-L-glutamyl 5-phosphate + ADP | cytosol | 2.7.2.8 | WP_021803085.1 | -
Glutamate 5-kinase | ATP + L-Glutamate => ADP + L-Glutamate 5-phosphate | cytosol | 2.7.2.11 | WP_021804297.1 | -
Glutamate-5-semialdehyde dehydrogenase | L-Glutamate 5-phosphate + H+ + NADPH => L-Glutamate 5-semialdehyde + NADP+ + Phosphate | cytosol | 1.2.1.41 | WP_021804298.1 | -
L-glutamate 5-semialdehyde dehydratase (spontaneous) | L-Glutamate 5-semialdehyde => 1-Pyrroline-5-carboxylate + H+ + H2O | cytosol | - | none (spontaneous) | -
Pyrroline-5-carboxylate reductase | 1-Pyrroline-5-carboxylate + 2 H+ + NADPH => NADP+ + L-Proline | cytosol | 1.5.1.2 | WP_021804230.1 | -
Pyrroline-5-carboxylate reductase(nadh) | 1-Pyrroline-5-carboxylate + 2 H+ + NADH => NAD+ + L-Proline | cytosol | 1.5.99.8 | WP_021804230.1 | -
Adenosylmethionine decarboxylase | S-Adenosyl-L-methionine + H+ => S-Adenosylmethioninamine + CO2 | cytosol | 4.1.1.50 | WP_021801253.1 | -
Spermidine synthase | S-Adenosylmethioninamine + Putrescine => 5-Methylthioadenosine + H+ + Spermidine | cytosol | 2.5.1.16 | WP_021801254.1 | -
Methylthioadenosine nucleosidase | 5-Methylthioadenosine + H2O => 5-Methylthio-D-ribose + Adenine | cytosol | 3.2.2.9 | WP_021803866.1 | -
Carbamoyl-phosphate synthase (glutamine-hydrolysing) | 2 ATP + L-Glutamine + H2O + Bicarbonate => 2 ADP + Carbamoyl phosphate + L-Glutamate + 2 H+ + Phosphate | cytosol | 6.3.5.5 | WP_021804307.1 and WP_021804308.1 | -
Ornithine carbamoyltransferase | Carbamoyl phosphate + Ornithine <=> L-Citrulline + H+ + Phosphate | cytosol | 2.1.3.3 | WP_021803087.1 | -
Argininosuccinate synthase | L-Aspartate + ATP + L-Citrulline => AMP + N(omega)-(L-Arginino)succinate + H+ + Diphosphate | cytosol | 6.3.4.5 | WP_021802292.1 or WP_021803081.1 or WP_021803395.1 | -
Argininosuccinate lyase | N(omega)-(L-Arginino)succinate <=> L-Arginine + Fumarate | cytosol | 4.3.2.1 | WP_021803082.1 | -
Arginine decarboxylase | L-Arginine + H+ => Agmatine + CO2 | cytosol | 4.1.1.19 | WP_021800110.1 or WP_021801401.1 or WP_021802013.1 | -
Agmatinase | Agmatine + H2O => Putrescine + Urea | cytosol | 3.5.3.11 | - | -
Putrescine Transaminase | 2-Oxoglutarate + Putrescine => 4-Aminobutanal + L-Glutamate | cytosol | 2.6.1.82 | WP_021802682.1 or WP_021803568.1 | -
Aminobutyraldehyde dehydrogenase | 4-Aminobutanal + H2O + NAD+ => 4-Aminobutanoate + 2 H+ + NADH | cytosol | 1.2.1.3 | - | -
4-aminobutyrate transaminase | 4-Aminobutanoate + 2-Oxoglutarate => L-Glutamate + Succinic semialdehyde | cytosol | 2.6.1.19 | WP_021801586.1 or WP_021802682.1 | -
Succinate-semialdehyde dehydrogenase (NAD) | H2O + NAD+ + Succinic semialdehyde => 2 H+ + NADH + Succinate | cytosol | 1.2.1.24 | WP_021800124.1 | -
Succinate-semialdehyde dehydrogenase (NADP) | H2O + NADP+ + Succinic semialdehyde => 2 H+ + NADPH + Succinate | cytosol | 1.2.1.79 | WP_021800124.1 | -
Ornithine Decarboxylase | H+ + Ornithine => CO2 + Putrescine | cytosol | 4.1.1.17 | WP_021800110.1 or WP_021801401.1 | -
Ornithine transaminase | 2-Oxoglutarate + Ornithine => L-Glutamate + L-Glutamate 5-semialdehyde | cytosol | 2.6.1.13 | WP_021803568.1 | -